Pathway: Ascorbate and aldarate metabolism - Pseudomonas versuta
KEGG pathway ppsy00053
Organism: Pseudomonas versuta (Prokaryotes > Bacteria > other Gammaproteobacteria > Pseudomonas)
The steps and any description are KEGG's general ones. This genome's genes are matched to them by orthology.
Class: Metabolism > Carbohydrate metabolism

[Reactions]
  UDP-glucose => UDP-glucuronate. UDP-glucose + H2O + 2 NAD+ <=> UDP-glucuronate + 2 NADH + 2 H+ (R00286, EC 1.1.1.22). Catalysed by UDPglucose 6-dehydrogenase: AOC04_08540.
  L-Gulonate <=> L-Gulono-1,4-lactone. L-Gulono-1,4-lactone + H2O <=> L-Gulonate (R02933, EC 3.1.1.17). Catalysed by gluconolactonase: AOC04_06955.
  D-Glucuronolactone <=> D-Glucarate. D-Glucuronolactone + NAD+ + 2 H2O <=> D-Glucarate + NADH + H+ (R02957, EC 1.2.1.3). Catalysed by aldehyde dehydrogenase (NAD+): AOC04_08350.
  D-Glucarate <=> 5-Dehydro-4-deoxy-D-glucarate. D-Glucarate <=> 5-Dehydro-4-deoxy-D-glucarate + H2O (R02752, EC 4.2.1.40). Catalysed by glucarate dehydratase: gudD (AOC04_10775).
  5-Dehydro-4-deoxy-D-glucarate <=> 2,5-Dioxopentanoate. 5-Dehydro-4-deoxy-D-glucarate <=> 2,5-Dioxopentanoate + H2O + CO2 (R02279, EC 4.2.1.41). Catalysed by 5-dehydro-4-deoxyglucarate dehydratase: AOC04_17085.
  2,5-Dioxopentanoate <=> 2-Oxoglutarate. 2,5-Dioxopentanoate + NADP+ + H2O <=> 2-Oxoglutarate + NADPH + H+ (R00264, EC 1.2.1.26, 1.2.1.3). Catalysed by aldehyde dehydrogenase (NAD+): AOC04_08350; 2,5-dioxopentanoate dehydrogenase: AOC04_05540, AOC04_10780.
  D-Glucarate <=> 2-Dehydro-3-deoxy-D-glucarate. D-Glucarate <=> 2-Dehydro-3-deoxy-D-glucarate + H2O (R08056, EC 4.2.1.40). Catalysed by glucarate dehydratase: gudD.
  D-Galacturonate => D-Galactaro-1,5-lactone. D-Galacturonate + NAD+ <=> D-Galactaro-1,5-lactone + NADH + H+ (R10841, EC 1.1.1.203). Catalysed by uronate dehydrogenase: AOC04_04540.
  L-Arabinonate <=> 2-Dehydro-3-deoxy-L-arabinonate. L-Arabinonate <=> 2-Dehydro-3-deoxy-L-arabinonate + H2O (R02522, EC 4.2.1.25). Catalysed by L-arabonate dehydrase: AOC04_07075.
  D-Galactarate <=> 5-Dehydro-4-deoxy-D-glucarate. D-Galactarate <=> 5-Dehydro-4-deoxy-D-glucarate + H2O (R05608, EC 4.2.1.42). Catalysed by galactarate dehydratase: garD (AOC04_17075).
